DUMP biosynthesis in Kineococcus aurantiacus

Class: Pyrimidine metabolism. Proteins placed by automatic annotation (unreviewed entries).

Sub-pathway: dUMP from dCTP
Step 1 of 1: dCTP deaminase (dUMP-forming) (EC 3.5.4.30). Genes: dcd (BJ968_002616, A0A7Y9J1E9)
  dCTP + 2 H2O = dUMP + NH4(+) + diphosphate [RHEA:19205]

Sub-pathway: dUMP from dCTP (dUTP route)
Step 2 of 2: dUTP diphosphatase (EC 3.6.1.23). Genes: dut (BJ968_004006, A0A7Y9DQ39)
  dUTP + H2O = dUMP + diphosphate + H(+) [RHEA:10248]
